Wybutosine-tRNA(Phe) biosynthesis in Chara braunii

Class: tRNA modification. Proteins placed by automatic annotation (unreviewed entries).

Member: tRNA(Phe) (4-demethylwyosine(37)-C(7)) aminocarboxypropyltransferase (EC 2.5.1.114). Genes: CBR_g48263 (A0A388M2N9)
  4-demethylwyosine(37) in tRNA(Phe) + S-adenosyl-L-methionine = 4-demethyl-7-[(3S)-3-amino-3-carboxypropyl]wyosine(37) in tRNA(Phe) + S-methyl-5'-thioadenosine + H(+) [RHEA:36355]
